One subsystem of EMBL GEMs Aquitalea pelogenes CCM 7557, a genome-scale metabolic model of Aquitalea pelogenes CCM 7557: 11 reactions and 16 genes.
The model file names no subsystems; reactions are grouped by the subsystem or pathway that their identifiers have in BiGG, VMH, KEGG or MetaCyc, so a group may be only a fragment of its pathway.

reaction | equation | compartment | EC | gene rule | PMID
Oxoglutarate dehydrogenase (dihydrolipoamide S-succinyltransferase) | CoA + S Succinyldihydrolipoamide → Succinyl-CoA + Dihydrolipoamide | cytosol | 2.3.1.61 | WP_062786240.1 | -
Succinyl-CoA synthetase (ADP-forming) | ATP + CoA + Succinate ⇌ ADP + Phosphate + Succinyl-CoA | cytosol | 6.2.1.5 | WP_045845616.1 and WP_045845617.1 | -
Fumarase | Fumarate + H2O ⇌ L-Malate | cytosol | 4.2.1.2 | WP_062789671.1 | -
Malate dehydrogenase | L-Malate + NAD+ ⇌ H+ + NADH + Oxaloacetate | cytosol | 1.1.1.37 | WP_045845606.1 | -
Citrate synthase | Acetyl-CoA + H2O + Oxaloacetate → Citrate + CoA + H+ | cytosol | 2.3.3.3 | WP_062790705.1 | -
Aconitase | Citrate ⇌ Isocitrate | cytosol | 4.2.1.3 | WP_062789158.1 | -
Aconitase (half-reaction B, Isocitrate hydro-lyase) | Cis-Aconitate + H2O ⇌ Isocitrate | cytosol | 4.2.1.3 | WP_062789158.1 | -
Isocitrate dehydrogenase (NADP) | Isocitrate + NADP+ ⇌ 2-Oxoglutarate + CO2 + NADPH | cytosol | 1.1.1.42 | WP_045846591.1 or WP_062789103.1 | -
2-Oxogluterate dehydrogenase | 2-Oxoglutarate + CoA + NAD+ → CO2 + NADH + Succinyl-CoA | cytosol | 2.3.1.61 | (WP_045845811.1 and WP_062786240.1 and WP_062790688.1) or (WP_062786236.1 and WP_062786240.1 and WP_062790688.1) | -
Aconitase (half-reaction A, Citrate hydro-lyase) | Citrate ⇌ Cis-Aconitate + H2O | cytosol | 4.2.1.3 | WP_062789158.1 | -
Succinate dehydrogenase | FADH2 + Fumarate → FAD + Succinate | cytosol | 1.3.5.1 | WP_045845607.1 and WP_045845608.1 and WP_045845609.1 and WP_045845610.1 | -

Subsystem: Citric Acid Cycle